# Alanine, aspartate and glutamate metabolism - Corynebacterium kalinowskii
KEGG pathway ckw00250
Organism: Corynebacterium kalinowskii (Prokaryotes > Bacteria > Actinomycetota > Corynebacterium)
The steps and any description are KEGG's general ones. This genome's genes are matched to them by orthology.
Class: Metabolism > Amino acid metabolism

## Reactions
* Succinate semialdehyde => Succinate. Succinate semialdehyde + NAD+ + H2O <=> Succinate + NADH + H+ (R00713, EC 1.2.1.16). Catalysed by succinate-semialdehyde dehydrogenase / glutarate-semialdehyde dehydrogenase: gabD1 (CKALI_11650), gabD2 (CKALI_12055).
* Succinate semialdehyde => Succinate. Succinate semialdehyde + NADP+ + H2O <=> Succinate + NADPH + H+ (R00714, EC 1.2.1.16, 1.2.1.79). Catalysed by succinate-semialdehyde dehydrogenase / glutarate-semialdehyde dehydrogenase: gabD1, gabD2.
* L-Glutamate <=> Ammonia + 2-Oxoglutarate. L-Glutamate + NADP+ + H2O <=> 2-Oxoglutarate + Ammonia + NADPH + H+ (R00248, EC 1.4.1.4). Catalysed by glutamate dehydrogenase (NADP+): gdhA (CKALI_07295).
* L-Glutamate => L-Glutamine. ATP + L-Glutamate + Ammonia <=> ADP + Orthophosphate + L-Glutamine (R00253, EC 6.3.1.2). Catalysed by glutamine synthetase: glnA1 (CKALI_03890), glnA2 (CKALI_03945).
* L-Glutamine => Ammonia + L-Glutamate. L-Glutamine + H2O <=> L-Glutamate + Ammonia (R00256, EC 6.3.5.5). Catalysed by carbamoyl-phosphate synthase large subunit: carB (CKALI_06160); carbamoyl-phosphate synthase small subunit: carA2 (CKALI_06165).
* L-Glutamine => Carbamoyl phosphate. 2 ATP + L-Glutamine + HCO3- + H2O <=> 2 ADP + Orthophosphate + L-Glutamate + Carbamoyl phosphate (R00575, EC 6.3.5.5). Catalysed by carbamoyl-phosphate synthase large subunit: carB; carbamoyl-phosphate synthase small subunit: carA2.
* L-Glutamine => D-Glucosamine 6-phosphate. L-Glutamine + D-Fructose 6-phosphate <=> L-Glutamate + D-Glucosamine 6-phosphate (R00768, EC 2.6.1.16). Catalysed by glutamine---fructose-6-phosphate transaminase (isomerizing): glmS (CKALI_09845).
* L-Glutamine => 5-Phosphoribosylamine. 5-Phosphoribosylamine + Diphosphate + L-Glutamate <=> L-Glutamine + 5-Phospho-alpha-D-ribose 1-diphosphate + H2O (R01072, EC 2.4.2.14). Catalysed by amidophosphoribosyltransferase: purF (CKALI_02100).
* L-Alanine <=> Pyruvate. L-Alanine + 2-Oxoglutarate <=> Pyruvate + L-Glutamate (R00258, EC 2.6.1.2). Catalysed by alanine-synthesizing transaminase: alaA (CKALI_01330).
* L-Aspartate => Oxaloacetate. L-Aspartate + H2O + Oxygen <=> Oxaloacetate + Ammonia + Hydrogen peroxide (R00357, EC 1.4.3.16). Catalysed by L-aspartate oxidase: nadB (CKALI_00485).
* L-Asparagine => L-Aspartate. L-Asparagine + H2O <=> L-Aspartate + Ammonia (R00485, EC 3.5.1.1). Catalysed by L-asparaginase: ansZ (CKALI_07190), ansB (CKALI_07555).
* L-Aspartate => Fumarate. L-Aspartate <=> Fumarate + Ammonia (R00490, EC 4.3.1.1). Catalysed by aspartate ammonia-lyase: aspA (CKALI_05730).
* L-Aspartate <=> L-Asparagine. ATP + L-Aspartate + L-Glutamine + H2O <=> AMP + Diphosphate + L-Asparagine + L-Glutamate (R00578, EC 6.3.5.4). Catalysed by asparagine synthase (glutamine-hydrolysing): asnB (CKALI_04040), CKALI_06535.
* L-Aspartate => N6-(1,2-Dicarboxyethyl)-AMP. GTP + IMP + L-Aspartate <=> GDP + Orthophosphate + N6-(1,2-Dicarboxyethyl)-AMP (R01135, EC 6.3.4.4). Catalysed by adenylosuccinate synthase: purA (CKALI_01515).
* N6-(1,2-Dicarboxyethyl)-AMP => Fumarate. N6-(1,2-Dicarboxyethyl)-AMP <=> Fumarate + AMP (R01083, EC 4.3.2.2). Catalysed by adenylosuccinate lyase: purB (CKALI_02045).
* L-Aspartate => N-Carbamoyl-L-aspartate. Carbamoyl phosphate + L-Aspartate <=> Orthophosphate + N-Carbamoyl-L-aspartate (R01397, EC 2.1.3.2). Catalysed by aspartate carbamoyltransferase catalytic subunit: pyrB (CKALI_06175).
* L-Aspartate => N-(L-Arginino)succinate. ATP + L-Citrulline + L-Aspartate <=> AMP + Diphosphate + N-(L-Arginino)succinate (R01954, EC 6.3.4.5). Catalysed by argininosuccinate synthase: argG (CKALI_05195).
* N-(L-Arginino)succinate => Fumarate. N-(L-Arginino)succinate <=> Fumarate + L-Arginine (R01086, EC 4.3.2.1). Catalysed by argininosuccinate lyase: argH (CKALI_05200).
